7,8-dihydroneopterin triphosphate biosynthesis in Amphiplicatus metriothermophilus

Class: Cofactor biosynthesis. Proteins placed by automatic annotation (unreviewed entries).

Sub-pathway: 7,8-dihydroneopterin triphosphate from GTP
Step 1 of 1: GTP cyclohydrolase I (EC 3.5.4.16). Genes: folE (SAMN06297382_1222, A0A239PQJ9), folE (SAMN06297382_2650, A0A239PZ38)
  GTP + H2O = 7,8-dihydroneopterin 3'-triphosphate + formate + H(+) [RHEA:17473]
